Pentose and glucuronate interconversions - Ureaplasma parvum serovar 3 ATCC 700970
KEGG pathway uur00040
Organism: Ureaplasma parvum serovar 3 ATCC 700970 (Prokaryotes > Bacteria > Mycoplasmatota > Ureaplasma)
Projected from a reference pathway through KEGG orthologs, so not all of it need apply to this organism.
Class: Metabolism > Carbohydrate metabolism

Reactions:
D-Ribulose 5-phosphate <=> D-Xylulose 5-phosphate (R01529, EC 5.1.3.1). Catalysed by ribulose-phosphate 3-epimerase: rpe (UU456).
